Reactions with no subsystem in Marinomonas sp. (strain MWYL1) (part 1 of 6)
Subsystem of Path2Models BMID000000141885, a genome-scale metabolic model of Marinomonas sp. (strain MWYL1). It holds 826 reactions and 626 genes.

1. Cystathionine L-homocysteine-lyase (deaminating) (MNXR14767_i), EC 4.4.1.8
   H2O + cystathionine ⇌ homocysteine zwitterion + NH4(+) + pyruvate  (intracellular)
   Genes: Mmwyl1_3512 or Mmwyl1_3936

2. MNXR2930_i, EC 2.1.1.10
   H(+) + 2 L-methionine zwitterion ⇌ S-methyl-L-methionine zwitterion + homocysteine zwitterion  (intracellular)
   Genes: MetaCyc_GHKD_388_MONOMER or MetaCyc_GHKD_2992_MONOMER

3. N-carbamoyl-L-amino acid amidohydrolase (MNXR16285_i), EC 3.5.1.87
   CO(2) + NH4(+) + an L-amino acid ⇌ N-carbamoyl-L-amino acid + H2O  (intracellular)
   Genes: MetaCyc_GHKD_455_MONOMER or MetaCyc_GHKD_3269_MONOMER

4. Monocarboxylic acid amide amidohydrolase (MNXR35946_i), EC 3.5.1.4
   H2O + monocarboxylic acid amide ⇌ H(+) + NH4(+) + fatty acid anion  (intracellular)
   Genes: MetaCyc_GHKD_362_MONOMER or MetaCyc_GHKD_451_MONOMER or MetaCyc_GHKD_1849_MONOMER or MetaCyc_GHKD_3918_MONOMER or MetaCyc_GHKD_1958_MONOMER or MetaCyc_GHKD_3259_MONOMER or MetaCyc_GHKD_3268_MONOMER

5. aldehyde:NADP+ oxidoreductase (MNXR7114_i), EC 1.2.1.4, 1.2.1.5
   H2O + aldehyde + NADP(+) ⇌ 2 H(+) + NADPH + fatty acid anion  (intracellular)
   Genes: MetaCyc_GHKD_117_MONOMER or MetaCyc_GHKD_506_MONOMER or MetaCyc_GHKD_722_MONOMER or MetaCyc_GHKD_866_MONOMER or MetaCyc_GHKD_1851_MONOMER or MetaCyc_GHKD_1994_MONOMER or MetaCyc_GHKD_2327_MONOMER or MetaCyc_GHKD_2501_MONOMER or MetaCyc_GHKD_2520_MONOMER or MetaCyc_GHKD_3139_MONOMER or MetaCyc_GHKD_3152_MONOMER or MetaCyc_GHKD_3197_MONOMER or MetaCyc_GHKD_3248_MONOMER or MetaCyc_GHKD_3341_MONOMER or MetaCyc_GHKD_3350_MONOMER or MetaCyc_GHKD_3596_MONOMER or MetaCyc_GHKD_3752_MONOMER or MetaCyc_GHKD_4128_MONOMER or MetaCyc_GHKD_4201_MONOMER or MetaCyc_GHKD_4266_MONOMER

6. Carboxylic-ester hydrolase (MNXR59173_i), EC 3.1.1.1
   H(+) + fatty acid anion + a primary alcohol ⇌ carboxylic ester + H2O  (intracellular)
   Genes: MetaCyc_GHKD_129_MONOMER or MetaCyc_GHKD_3524_MONOMER or MetaCyc_GHKD_3864_MONOMER

7. N-Acyl-L-aspartate amidohydrolase (MNXR54127_i), EC 3.5.1.15
   H2O + N-acyl-L-aspartic acid ⇌ L-aspartate(1-) + fatty acid anion  (intracellular)
   Genes: MetaCyc_GHKD_1377_MONOMER or MetaCyc_GHKD_2481_MONOMER or MetaCyc_GHKD_3130_MONOMER or MetaCyc_GHKD_1154_MONOMER

8. 1,2-Diacyl-sn-glycerol acylhydrolase (MNXR59385_i), EC 3.1.1.-, 3.1.1.3
   H2O + 1,2-diacyl-sn-glycerol ⇌ H(+) + 2-acylglycerol + fatty acid anion  (intracellular)

9. MNXR63184_i
   2-acylglycerol ⇌ a monoacylglycerol  (intracellular)

10. Alkanal,reduced-FMN:oxygen oxidoreductase (1-hydroxylating, luminescing) (MNXR59497_i), EC 1.14.14.3
   2 H(+) + H2O + hnu + flavin mononucleotide + fatty acid anion ⇌ FMNH2 + aldehyde + dioxygen  (intracellular)
   Genes: MetaCyc_GHKD_1707_MONOMER or MetaCyc_GHKD_2521_MONOMER or MetaCyc_GHKD_3254_MONOMER

11. MNXR37387_i, EC 1.1.2.8
   a primary alcohol + 2 an oxidized cytochrome c550 ⇌ aldehyde + 2 a reduced cytochrome c550  (intracellular)
   Genes: MetaCyc_GHKD_38_MONOMER or MetaCyc_GHKD_234_MONOMER or MetaCyc_GHKD_237_MONOMER or MetaCyc_GHKD_810_MONOMER or MetaCyc_GHKD_911_MONOMER or MetaCyc_GHKD_1990_MONOMER or MetaCyc_GHKD_2092_MONOMER or MetaCyc_GHKD_2541_MONOMER or MetaCyc_GHKD_4537_MONOMER or MetaCyc_GHKD_4585_MONOMER

12. alcohol:azurin oxidoreductase (MNXR37389_i), EC 1.1.9.1
   a primary alcohol + an oxidized azurin ⇌ aldehyde + a reduced azurin  (intracellular)
   Genes: MetaCyc_GHKD_38_MONOMER or MetaCyc_GHKD_234_MONOMER or MetaCyc_GHKD_237_MONOMER or MetaCyc_GHKD_810_MONOMER or MetaCyc_GHKD_911_MONOMER or MetaCyc_GHKD_1990_MONOMER or MetaCyc_GHKD_2092_MONOMER or MetaCyc_GHKD_2541_MONOMER or MetaCyc_GHKD_4537_MONOMER or MetaCyc_GHKD_4585_MONOMER

13. MNXR37386_i, EC 1.1.2.7
   2 an oxidized cytochrome cL + a primary alcohol ⇌ 2 a reduced cytochrome cL + aldehyde  (intracellular)
   Genes: MetaCyc_GHKD_38_MONOMER or MetaCyc_GHKD_234_MONOMER or MetaCyc_GHKD_237_MONOMER or MetaCyc_GHKD_810_MONOMER or MetaCyc_GHKD_911_MONOMER or MetaCyc_GHKD_1990_MONOMER or MetaCyc_GHKD_2092_MONOMER or MetaCyc_GHKD_2541_MONOMER or MetaCyc_GHKD_4537_MONOMER or MetaCyc_GHKD_4585_MONOMER

14. primary_alcohol:NADP+ oxidoreductase (MNXR14636_i), EC 1.1.1.2, 1.1.1.71
   H(+) + aldehyde + NADPH ⇌ NADP(+) + a primary alcohol  (intracellular)
   Genes: MetaCyc_GHKD_38_MONOMER or MetaCyc_GHKD_234_MONOMER or MetaCyc_GHKD_237_MONOMER or MetaCyc_GHKD_810_MONOMER or MetaCyc_GHKD_911_MONOMER or MetaCyc_GHKD_1990_MONOMER or MetaCyc_GHKD_2092_MONOMER or MetaCyc_GHKD_2541_MONOMER or MetaCyc_GHKD_4537_MONOMER or MetaCyc_GHKD_4585_MONOMER

15. Glycerophosphodiester glycerophosphohydrolase (MNXR59196_i), EC 3.1.4.46
   H2O + glycerol 1-phosphodiester ⇌ H(+) + sn-glycerol 3-phosphate(2-) + a primary alcohol  (intracellular)
   Genes: MetaCyc_GHKD_610_MONOMER

16. phosphate-monoester phosphohydrolase (MNXR56440_i), EC 3.1.3.1, 3.1.3.2
   a primary alcohol + phosphate ⇌ phosphate monoester (0) + H2O  (intracellular)
   Genes: MetaCyc_GHKD_1521_MONOMER or MetaCyc_GHKD_4516_MONOMER or MetaCyc_GHKD_3951_MONOMER

17. MNXR61450_i, EC 1.11.1.15
   [protein]-disulfide + H2O + a primary alcohol ⇌ alkyl hydroperoxide + 2 peptidyl-cysteine  (intracellular)
   Genes: MetaCyc_GHKD_3981_MONOMER

18. MNXR63926_i, EC 1.11.1.15
   thioredoxin + alkyl hydroperoxide ⇌ thioredoxin disulfide + H2O + a primary alcohol  (intracellular)
   Genes: MetaCyc_GHKD_3981_MONOMER

19. MNXR61891_i, EC 3.2.1.31
   acceptor beta-D-glucuronoside + H2O ⇌ a primary alcohol + D-glucuronate  (intracellular)
   Genes: MetaCyc_GHKD_2796_MONOMER

20. MNXR62107_i, EC 1.8.1.-
   H2O + NAD(+) + a primary alcohol ⇌ H(+) + NADH(2-) + alkyl hydroperoxide  (intracellular)
   Genes: MetaCyc_GHKD_355_MONOMER or MetaCyc_GHKD_1829_MONOMER or MetaCyc_GHKD_2165_MONOMER or MetaCyc_GHKD_2508_MONOMER or MetaCyc_GHKD_3456_MONOMER

21. 2-Propyn-1-al:NAD+ oxidoreductase (MNXR15207_i), EC 1.2.1.3
   H2O + prop-2-ynal + NAD(+) ⇌ 2 H(+) + NADH(2-) + propynoate  (intracellular)
   Genes: Mmwyl1_0720 or Mmwyl1_3281 or Mmwyl1_4166

22. pyruvate:NAD+ 2-oxidoreductase (CoA-acetylating) (MNXR4132_i), EC 1.2.1.-, 1.2.1.51, 1.2.4.1, 1.8.1.4, 2.3.1.12
   CoA + pyruvate + NAD(+) ⇌ NADH(2-) + CO(2) + acetyl-CoA(4-)  (intracellular)
   Genes: Mmwyl1_0058 or Mmwyl1_2306 or Mmwyl1_2307 or Mmwyl1_2798 or MetaCyc_GHKD_2345_MONOMER

23. Acetyl-CoA:carbon-dioxide ligase (ADP-forming) (MNXR48676_i), EC 6.4.1.2
   acetyl-CoA(4-) + Carboxybiotin-carboxyl-carrier protein ⇌ malonyl-CoA(5-) + Holo-[carboxylase]  (intracellular)
   Genes: Mmwyl1_1288 or Mmwyl1_2044 or Mmwyl1_2981 or Mmwyl1_2982

24. biotin-carboxyl-carrier-protein:carbon-dioxide ligase (ADP-forming) (MNXR48675_i), EC 6.3.4.14
   ATP + bicarbonate + Holo-[carboxylase] ⇌ Carboxybiotin-carboxyl-carrier protein + ADP + phosphate  (intracellular)
   Genes: Mmwyl1_2982 or Mmwyl1_1288 or Mmwyl1_2044 or Mmwyl1_2981

25. MNXR63950_i, EC 2.3.1.16, 2.3.1.n11
   CoA + 3-oxo-5,6-dehydrosuberyl-CoA ⇌ acetyl-CoA(4-) + 2,3-dehydroadipyl-CoA  (intracellular)
   Genes: MetaCyc_GHKD_3159_MONOMER

26. MNXR63951_i, EC 4.2.1.17
   H2O + 2,3-dehydroadipyl-CoA ⇌ 3-hydroxyadipyl-CoA  (intracellular)
   Genes: MetaCyc_GHKD_1590_MONOMER or MetaCyc_GHKD_3082_MONOMER or MetaCyc_GHKD_3152_MONOMER or MetaCyc_GHKD_3162_MONOMER

27. MNXR55229_i
   3 H(+) + acetyl-CoA(4-) + 3-hydroxyadipyl-CoA ⇌ CoA + 2-[(1R,6S)-1,6-dihydroxycyclohexa-2,4-dien-1-yl]acetyl-coA + 2 H2O  (intracellular)
   Genes: MetaCyc_GHKD_1590_MONOMER or MetaCyc_GHKD_3082_MONOMER or MetaCyc_GHKD_3163_MONOMER

28. MNXR62627_i, EC 2.3.1.16
   CoA + 3-oxohexanoyl-CoA ⇌ acetyl-CoA(4-) + butanoyl-CoA  (intracellular)
   Genes: MetaCyc_GHKD_1594_MONOMER

29. MNXR22325_i, EC 2.3.1.16
   CoA + 3,22-dioxochol-4-en-24-oyl-CoA ⇌ acetyl-CoA(4-) + 3-oxo-23,24-bisnorchol-4-en-22-oyl-CoA  (intracellular)
   Genes: MetaCyc_GHKD_3110_MONOMER or MetaCyc_GHKD_1594_MONOMER

30. MNXR62678_i, EC 1.3.99.-
   3-oxo-23,24-bisnorchol-4-en-22-oyl-CoA + an oxidized electron acceptor ⇌ 3-oxo-23,24-bisnorchol-4,17(20)-dien-22-oyl-CoA + AH2  (intracellular)

31. MNXR22339_i, EC 4.2.1.-
   3-oxo-23,24-bisnorchol-4,17(20)-dien-22-oyl-CoA + H2O ⇌ 3-oxo-23,24-bisnorchol-4-en-17-ol-22-oyl-CoA  (intracellular)

32. MNXR62679_i, EC 2.3.1.-
   androstenedione + propanoyl-CoA ⇌ 3-oxo-23,24-bisnorchol-4-en-17-ol-22-oyl-CoA  (intracellular)
   Genes: MetaCyc_GHKD_4280_MONOMER

33. succinate:acceptor oxidoreductase (MNXR56677_i), EC 1.3.99.1
   AH2 + fumarate(2-) ⇌ succinate(2-) + an oxidized electron acceptor  (intracellular)
   Genes: Mmwyl1_2801 or Mmwyl1_2802 or Mmwyl1_2803 or Mmwyl1_2804 or MetaCyc_GHKD_2863_MONOMER or MetaCyc_GHKD_2864_MONOMER

34. MNXR63946_i
   H(+) + H2O + (Z)-3-aminoacrylate + an oxidized electron acceptor ⇌ AH2 + (Z)-3-aminoperacrylic acid  (intracellular)

35. donor:hydrogen-peroxide oxidoreductase (MNXR59494_i), EC 1.11.1.16, 1.11.1.21, 1.11.1.7
   2 H2O + an oxidized electron acceptor ⇌ hydrogen peroxide + AH2  (intracellular)
   Genes: MetaCyc_GHKD_1600_MONOMER

36. MNXR62777_i, EC 1.3.99.-
   H(+) + AH2 + N-methylmyosmine ⇌ (S)-nicotine + an oxidized electron acceptor  (intracellular)

37. MNXR12304_i, EC 1.14.13.8
   nicotine N(1')-oxide + H2O + NADP(+) ⇌ (S)-nicotine + dioxygen + NADPH  (intracellular)
   Genes: MetaCyc_GHKD_4267_MONOMER

38. MNXR24085_i, EC 1.14.13.1
   2 H(+) + NADH(2-) + 5-chlorosalicylate + dioxygen ⇌ CO(2) + H2O + 4-chlorocatechol + NAD(+)  (intracellular)
   Genes: MetaCyc_GHKD_994_MONOMER

39. MNXR24084_i, EC 1.14.13.1
   2 H(+) + NADH(2-) + 4-chlorosalicylate + dioxygen ⇌ CO(2) + H2O + 4-chlorocatechol + NAD(+)  (intracellular)
   Genes: MetaCyc_GHKD_994_MONOMER

40. 3-methyl-2-oxobutanoate:[dihydrolipoyllysine-residue (2-methylpropanoyl)transferase] lipoyllysine 2-oxidoreductase (decarboxylating, acceptor-2-methylpropanoylating) (MNXR48459_i), EC 1.2.4.4
   H(+) + 3-methyl-2-oxobutanoate + Enzyme N6-(lipoyl)lysine ⇌ CO(2) + [Dihydrolipoyllysine-residue (2-methylpropanoyl)transferase] S-(2-methylpropanoyl)dihydrolipoyllysine  (intracellular)
   Genes: Mmwyl1_3123

41. (S)-3-Methyl-2-oxopentanoate:[dihydrolipoyllysine-residue (2-methylpropanoyl)transferase] lipoyllysine 2-oxidoreductase (decarboxylating, acceptor-2-methylpropanoylating) (MNXR48658_i), EC 1.2.4.4
   H(+) + (S)-3-methyl-2-oxovalerate + Enzyme N6-(lipoyl)lysine ⇌ CO(2) + [Dihydrolipoyllysine-residue (2-methylpropanoyl)transferase] S-(2-methylbutanoyl)dihydrolipoyllysine  (intracellular)
   Genes: Mmwyl1_3123

42. 4-methyl-2-oxopentanoate:[dihydrolipoyllysine-residue (2-methylpropanoyl)transferase] lipoyllysine 2-oxidoreductase (decarboxylating, acceptor-2-methylpropanoylating) (MNXR48460_i), EC 1.2.4.4
   H(+) + 4-methyl-2-oxopentanoate + Enzyme N6-(lipoyl)lysine ⇌ CO(2) + [Dihydrolipoyllysine-residue (2-methylpropanoyl)transferase] S-(3-methylbutanoyl)dihydrolipoyllysine  (intracellular)
   Genes: Mmwyl1_3123

43. 2-Oxoglutarate dehydrogenase complex (MNXR595_i), EC 1.2.1.52, 1.2.4.2, 1.8.1.4, 2.3.1.61
   CoA + 2-oxoglutarate + NAD(+) ⇌ NADH(2-) + CO(2) + succinyl-CoA(5-)  (intracellular)
   Genes: Mmwyl1_0058 or Mmwyl1_2798 or Mmwyl1_2799 or Mmwyl1_2800 or Mmwyl1_3122

44. 2-oxoglutarate:[dihydrolipoyllysine-residue succinyltransferase]-lipoyllysine 2-oxidoreductase (decarboxylating, acceptor-succinylating) (MNXR48458_i), EC 1.2.4.2
   2 H(+) + 2-oxoglutarate + Enzyme N6-(lipoyl)lysine ⇌ CO(2) + [Dihydrolipoyllysine-residue succinyltransferase] S-succinyldihydrolipoyllysine  (intracellular)
   Genes: Mmwyl1_0058 or Mmwyl1_2798 or Mmwyl1_2799 or Mmwyl1_2800 or Mmwyl1_3122

45. R09094 (MNXR55423_i)
   H(+) + formate ⇌ CO(2) + H2  (intracellular)
   Genes: Mmwyl1_2273 or Mmwyl1_2274 or Mmwyl1_2276

46. RXN-13158.c (MNXR5662_i), EC 1.1.1.85
   NAD(+) + (2R,3S)-3-isopropylmalate(2-) ⇌ NADH(2-) + CO(2) + 4-methyl-2-oxopentanoate  (intracellular)
   Genes: Mmwyl1_2093 or MetaCyc_GHKD_2116_MONOMER

47. MNXR20832_i, EC 1.14.13.1
   2 H(+) + NADH(2-) + 5-methylsalicylate + dioxygen ⇌ CO(2) + H2O + NAD(+) + 4-methylcatechol  (intracellular)
   Genes: MetaCyc_GHKD_994_MONOMER

48. RXN-13824
   precorrin-6B + S-adenosyl-L-methionine ⇌ precorrin-7: C44H52N4O14 + S-adenosyl-L-homocysteine + CO(2) + 3 H(+)  (intracellular)
   Genes: MetaCyc_GHKD_3444_MONOMER

49. RXN-13826
   precorrin-7: C44H52N4O14 + S-adenosyl-L-methionine ⇌ precorrin-8X(7-) + S-adenosyl-L-homocysteine + 2 H(+)  (intracellular)
   Genes: MetaCyc_GHKD_3444_MONOMER

50. MNXR61903_i, EC 2.1.1.80
   S-adenosyl-L-methionine + peptidyl-glutamate ⇌ a protein-L-glutamate--O5-methyl-ester + S-adenosyl-L-homocysteine  (intracellular)
   Genes: MetaCyc_GHKD_1074_MONOMER or MetaCyc_GHKD_3371_MONOMER

51. MNXR62022_i, EC 3.1.1.61
   methanol + peptidyl-glutamate ⇌ a protein-L-glutamate--O5-methyl-ester + H2O  (intracellular)
   Genes: MetaCyc_GHKD_3373_MONOMER or MetaCyc_GHKD_3493_MONOMER

52. S-adenosyl-L-methionine:tRNA 5-methylaminomethyl-2-thiouridine methyltransferase (MNXR59168_i), EC 2.1.1.61
   H(+) + S-adenosyl-L-homocysteine + tRNA containing 5-methylaminomethyl-2-thiouridylate ⇌ S-adenosyl-L-methionine + a tRNA containing 5-aminomethyl-2-thiouridine  (intracellular)
   Genes: MetaCyc_GHKD_3334_MONOMER

53. MNXR24845_i, EC 2.1.1.33
   S-adenosyl-L-homocysteine + N7-methylguanine46 in tRNA ⇌ guanine46 in tRNA + S-adenosyl-L-methionine  (intracellular)
   Genes: MetaCyc_GHKD_767_MONOMER

54. MNXR37817_i, EC 2.1.1.133
   S-adenosyl-L-homocysteine + cobalt-precorrin-5A ⇌ S-adenosyl-L-methionine + cobalt-precorrin-4  (intracellular)
   Genes: MetaCyc_GHKD_1390_MONOMER

55. MNXR37816_i, EC 2.1.1.131
   H(+) + S-adenosyl-L-methionine + cobalt-precorrin-3 ⇌ S-adenosyl-L-homocysteine + cobalt-precorrin-4  (intracellular)
   Genes: MetaCyc_GHKD_1389_MONOMER

56. MNXR57397_i, EC 2.1.1.187
   H(+) + N1-methylguanine745 in 23S rRNA + S-adenosyl-L-homocysteine ⇌ guanine745 in 23S rRNA + S-adenosyl-L-methionine  (intracellular)
   Genes: MetaCyc_GHKD_1770_MONOMER

57. MNXR57388_i, EC 2.1.1.173
   H(+) + N2-methylguanine2445 in 23S rRNA + S-adenosyl-L-homocysteine ⇌ guanine2445 in 23S rRNA + S-adenosyl-L-methionine  (intracellular)
   Genes: MetaCyc_GHKD_1756_MONOMER

58. MNXR23725_i, EC 2.1.1.64
   H(+) + S-adenosyl-L-homocysteine + ubiquinol-10 ⇌ S-adenosyl-L-methionine + 3-demethylubiquinol-10  (intracellular)
   Genes: MetaCyc_GHKD_2923_MONOMER

59. MNXR64212_i, EC 2.1.1.35
   H(+) + S-adenosyl-L-homocysteine + a tRNA containing 5-methyluridine54 ⇌ S-adenosyl-L-methionine + a tRNA uridine54  (intracellular)
   Genes: MetaCyc_GHKD_4421_MONOMER

60. MNXR1632_i, EC 2.1.1.64
   H(+) + S-adenosyl-L-homocysteine + ubiquinol-8 ⇌ S-adenosyl-L-methionine + 3-demethylubiquinol-8  (intracellular)
   Genes: MetaCyc_GHKD_2960_MONOMER or MetaCyc_GHKD_2923_MONOMER

61. MNXR62055_i, EC 1.14.-.-
   H2O + 3-demethylubiquinol-8 + an oxidized electron acceptor ⇌ 5-methoxy-2-methyl-3-octaprenylhydroquinone + AH2 + dioxygen  (intracellular)
   Genes: MetaCyc_GHKD_3838_MONOMER

62. MNXR36762_i, EC 2.1.1.201
   H(+) + 5-methoxy-2-methyl-3-octaprenylhydroquinone + S-adenosyl-L-homocysteine ⇌ S-adenosyl-L-methionine + 6-methoxy-2-octaprenylhydroquinone  (intracellular)
   Genes: MetaCyc_GHKD_748_MONOMER

63. MNXR36761_i, EC 1.14.13.-
   H2O + NADP(+) + 6-methoxy-2-octaprenylhydroquinone ⇌ H(+) + 2-methoxy-6-(all-trans-octaprenyl)phenol + dioxygen + NADPH  (intracellular)
   Genes: MetaCyc_GHKD_3838_MONOMER

64. MNXR61914_i, EC 1.9.3.1
   2 H2O + 4 ferricytochrome c ⇌ 4 a reduced c-type cytochrome + dioxygen  (intracellular)
   Genes: MetaCyc_GHKD_90_MONOMER

65. MNXR61915_i, EC 1.11.1.5
   2 H2O + 2 ferricytochrome c ⇌ 2 a reduced c-type cytochrome + hydrogen peroxide  (intracellular)
   Genes: MetaCyc_GHKD_409_MONOMER

66. MNXR61920_i, EC 1.1.2.4
   2 H(+) + 2 a reduced c-type cytochrome + pyruvate ⇌ 2 ferricytochrome c + (R)-lactate  (intracellular)
   Genes: MetaCyc_GHKD_72_MONOMER

67. MNXR61449_i, EC 1.10.2.2
   2 a reduced c-type cytochrome + L-glutamine residue ⇌ an ubiquinol + 2 ferricytochrome c  (intracellular)

68. MNXR63948_i, EC 1.3.5.2, 1.3.99.11
   (S)-dihydroorotate + L-glutamine residue ⇌ an ubiquinol + orotate  (intracellular)
   Genes: MetaCyc_GHKD_1755_MONOMER

69. MNXR21696_i, EC 2.1.1.64
   H(+) + an ubiquinol + S-adenosyl-L-homocysteine ⇌ S-adenosyl-L-methionine + a demethylated ubiquinol  (intracellular)
   Genes: MetaCyc_GHKD_2923_MONOMER

70. MNXR23718_i, EC 2.1.1.64
   H(+) + ubiquinol-7 + S-adenosyl-L-homocysteine ⇌ S-adenosyl-L-methionine + 3-demethylubiquinol-7  (intracellular)

71. MNXR35271_i, EC 2.1.1.64
   H(+) + S-adenosyl-L-homocysteine + ubiquinol-9 ⇌ S-adenosyl-L-methionine + 3-demethylubiquinol-9  (intracellular)

72. MNXR49860_i, EC 2.8.1.-
   H(+) + S-adenosyl-L-homocysteine + 5'-deoxyadenosine + L-methionine zwitterion + an unsulfurated sulfur acceptor + 2-methylthio-N-6-isopentyl adenosine-37 tRNA ⇌ 2 S-adenosyl-L-methionine + N-6-isopentyl adenosine-37 tRNA + S-sulfanyl-[acceptor]  (intracellular)
   Genes: MetaCyc_GHKD_2971_MONOMER

73. MNXR49040_i, EC 2.8.1.6
   H(+) + biotin + 2 5'-deoxyadenosine + 2 L-methionine zwitterion + an unsulfurated sulfur acceptor ⇌ dethiobiotin(1-) + 2 S-adenosyl-L-methionine + S-sulfanyl-[acceptor]  (intracellular)
   Genes: MetaCyc_GHKD_3526_MONOMER

74. MNXR13760_i, EC 2.1.1.64
   H(+) + S-adenosyl-L-homocysteine + ubiquinol-6 ⇌ S-adenosyl-L-methionine + 3-demethylubiquinol-6  (intracellular)
   Genes: MetaCyc_GHKD_2923_MONOMER

75. MNXR32316_i, EC 2.1.1.152
   H(+) + S-adenosyl-L-homocysteine + acetate + precorrin-6A ⇌ precorrin-5(8-) + S-adenosyl-L-methionine + H2O  (intracellular)

76. MNXR63990_i, EC 2.8.1.8
   2 5'-deoxyadenosine + 2 L-methionine zwitterion + a [lipoyl-carrier protein] N6-lipoyl-L-lysine ⇌ 2 S-adenosyl-L-methionine + a [lipoyl-carrier protein] N6-octanoyl-L-lysine + 2 hydrogen sulfide  (intracellular)
   Genes: MetaCyc_GHKD_2903_MONOMER

77. MNXR63989_i, EC 2.3.1.181
   an octanoyl-[acp] + lipoylprotein ⇌ a [lipoyl-carrier protein] N6-octanoyl-L-lysine + holo-[acyl-carrier protein]  (intracellular)
   Genes: MetaCyc_GHKD_2904_MONOMER

78. MNXR63877_i
   ATP + octanoate + lipoylprotein ⇌ diphosphate(3-) + AMP + a [lipoyl-carrier protein] N6-octanoyl-L-lysine  (intracellular)

79. diphosphate phosphohydrolase (MNXR4373_i), EC 3.6.1.1
   H(+) + 2 phosphate ⇌ diphosphate(3-) + H2O  (intracellular)
   Genes: MetaCyc_GHKD_3287_MONOMER

80. MNXR62077_i, EC 6.2.1.17
   diphosphate(3-) + AMP + propanoyl-CoA ⇌ CoA + ATP + propionate  (intracellular)
   Genes: MetaCyc_GHKD_3068_MONOMER

81. MNXR20784_i, EC 6.3.4.5
   H(+) + canavaninosuccinate + diphosphate(3-) + AMP ⇌ O-ureidohomoserine + ATP + L-aspartate(1-)  (intracellular)
   Genes: MetaCyc_GHKD_1548_MONOMER

82. MNXR23556_i, EC 2.1.3.-
   carbamoyl phosphate(2-) + L-canaline ⇌ O-ureidohomoserine + phosphate  (intracellular)
   Genes: MetaCyc_GHKD_1999_MONOMER or MetaCyc_GHKD_3458_MONOMER

83. 2,3-dihydroxybenzoate:L-serine ligase (MNXR20335_i), EC 6.3.2.14
   3 H(+) + 6 diphosphate(3-) + 6 AMP + enterobactin ⇌ 6 ATP + 3 2,3-dihydroxybenzoate + 3 L-serine  (intracellular)
   Genes: MetaCyc_GHKD_1647_MONOMER

84. MNXR63860_i, EC 2.7.7.77
   H(+) + MoO2-molybdopterin cofactor + GTP ⇌ diphosphate(3-) + Mo(VI)-molybdopterin guanine dinucleotide  (intracellular)
   Genes: MetaCyc_GHKD_2873_MONOMER

85. MNXR63715_i, EC 2.5.1.39
   4-hydroxybenzoate + all-trans-Heptaprenyl diphosphate ⇌ diphosphate(3-) + 3-heptaprenyl-4-hydroxybenzoate  (intracellular)
   Genes: MetaCyc_GHKD_4510_MONOMER

86. MNXR56197_i, EC 2.5.1.39
   H(+) + diphosphate(3-) + 3-decaprenyl-4-hydroxybenzoate ⇌ 4-hydroxybenzoate + all-trans-decaprenyl diphosphate  (intracellular)
   Genes: MetaCyc_GHKD_4510_MONOMER

87. MNXR21421_i, EC 2.5.1.39
   4-hydroxybenzoate + a polyisoprenyl diphosphate ⇌ diphosphate(3-) + a 4-hydroxy-3-polyprenylbenzoate  (intracellular)
   Genes: MetaCyc_GHKD_4510_MONOMER

88. MNXR36946_i, EC 3.6.1.19
   H2O + ribonucleoside triphosphate ⇌ H(+) + diphosphate(3-) + a nucleoside monophosphate  (intracellular)
   Genes: MetaCyc_GHKD_2097_MONOMER or MetaCyc_GHKD_4445_MONOMER

89. MNXR37944_i, EC 3.1.13.1
   a tRNA precursor with a 5' extension and a long 3' trailer ⇌ a tRNA precursor with a 5' extension + a nucleoside monophosphate  (intracellular)
   Genes: MetaCyc_GHKD_1422_MONOMER

90. MNXR37999_i, EC 2.7.7.56
   ribonucleoside diphosphate + a tRNA precursor with a 5' extension ⇌ a tRNA precursor with a 5' extension and a short 3' extension + phosphate  (intracellular)
   Genes: MetaCyc_GHKD_4472_MONOMER

91. MNXR37998_i, EC 3.1.13.1
   a tRNA precursor with a 5' extension and a long 3' trailer ⇌ a tRNA precursor with a 5' extension and a short 3' extension + a nucleoside monophosphate  (intracellular)
   Genes: MetaCyc_GHKD_1546_MONOMER or MetaCyc_GHKD_1964_MONOMER or MetaCyc_GHKD_2342_MONOMER or MetaCyc_GHKD_1422_MONOMER

92. MNXR19665_i, EC 3.1.26.5
   a tRNA precursor with a 5' extension and a short 3' extension ⇌ a single-stranded RNA + a tRNA precursor with a short 3' extension  (intracellular)
   Genes: MetaCyc_GHKD_1546_MONOMER or MetaCyc_GHKD_1964_MONOMER or MetaCyc_GHKD_2342_MONOMER or MetaCyc_GHKD_4597_MONOMER

93. MNXR19661_i, EC 3.1.26.12
   RNase E degradation substrate mRNA ⇌ a single-stranded RNA  (intracellular)
   Genes: MetaCyc_GHKD_1546_MONOMER or MetaCyc_GHKD_1964_MONOMER or MetaCyc_GHKD_2342_MONOMER

94. MNXR24321_i, EC 3.1.26.12
   RNase E mRNA processing substrate ⇌ RNase E processing product mRNA + a single-stranded RNA  (intracellular)
   Genes: MetaCyc_GHKD_1546_MONOMER or MetaCyc_GHKD_1964_MONOMER or MetaCyc_GHKD_2342_MONOMER

95. MNXR19663_i, EC 3.1.26.3
   RNase III mRNA processing substrate ⇌ RNase III processing product mRNA + 2 a single-stranded RNA  (intracellular)
   Genes: MetaCyc_GHKD_1546_MONOMER or MetaCyc_GHKD_1964_MONOMER or MetaCyc_GHKD_2342_MONOMER or MetaCyc_GHKD_1256_MONOMER

96. MNXR24322_i, EC 3.1.26.12
   5S rRNA + 2 a single-stranded RNA ⇌ 9S rRNA  (intracellular)
   Genes: MetaCyc_GHKD_1546_MONOMER or MetaCyc_GHKD_1964_MONOMER or MetaCyc_GHKD_2342_MONOMER

97. MNXR24308_i, EC 3.1.26.5
   a tRNA precursor with a 5' extension ⇌ a single-stranded RNA + an uncharged tRNA  (intracellular)
   Genes: MetaCyc_GHKD_1546_MONOMER or MetaCyc_GHKD_1964_MONOMER or MetaCyc_GHKD_2342_MONOMER

98. MNXR24323_i, EC 3.1.26.12
   RNase G degradation substrate mRNA ⇌ 2 a single-stranded RNA  (intracellular)
   Genes: MetaCyc_GHKD_1546_MONOMER or MetaCyc_GHKD_1964_MONOMER or MetaCyc_GHKD_2342_MONOMER

99. MNXR38000_i, EC 2.7.7.56
   ribonucleoside diphosphate + an uncharged tRNA ⇌ a tRNA precursor with a short 3' extension + phosphate  (intracellular)
   Genes: MetaCyc_GHKD_4472_MONOMER

100. MNXR38002_i, EC 3.1.13.5
   a tRNA precursor with a short 3' extension ⇌ an uncharged tRNA + a nucleoside monophosphate  (intracellular)
   Genes: MetaCyc_GHKD_2575_MONOMER

101. MNXR38004_i, EC 3.1.13.1
   a nucleoside monophosphate ⇌ mutated tRNA  (intracellular)
   Genes: MetaCyc_GHKD_1422_MONOMER

102. MNXR36848_i, EC 3.1.13.1
   a nucleoside monophosphate ⇌ RNase II degradation substrate mRNA  (intracellular)
   Genes: MetaCyc_GHKD_1546_MONOMER or MetaCyc_GHKD_1964_MONOMER or MetaCyc_GHKD_2342_MONOMER or MetaCyc_GHKD_1422_MONOMER

103. MNXR37948_i, EC 3.1.11.-
   DNA ⇌ a nucleoside monophosphate  (intracellular)
   Genes: MetaCyc_GHKD_819_MONOMER or MetaCyc_GHKD_3093_MONOMER

104. MNXR61637_i, EC 3.1.11.6
   H2O + single-stranded DNA ⇌ a single-stranded oligodeoxyribonucleotide + a nucleoside monophosphate  (intracellular)
   Genes: MetaCyc_GHKD_1157_MONOMER or MetaCyc_GHKD_4249_MONOMER

105. 5'-ribonucleotide phosphohydrolase (MNXR36394_i), EC 3.1.3.31, 3.1.3.5
   H2O + a nucleoside monophosphate ⇌ ribonucleoside + phosphate  (intracellular)
   Genes: MetaCyc_GHKD_2791_MONOMER

106. 3'-Ribonucleotide phosphohydrolase (MNXR56444_i), EC 3.1.3.31, 3.1.3.6
   H2O + nucleoside 3'-phosphate ⇌ ribonucleoside + phosphate  (intracellular)
   Genes: MetaCyc_GHKD_1314_MONOMER

107. Nucleotide phosphohydrolase (MNXR48454_i), EC 3.1.3.31
   H2O + a nucleotide ⇌ ribonucleoside + phosphate  (intracellular)
   Genes: MetaCyc_GHKD_2272_MONOMER

108. MNXR61639_i, EC 3.1.13.3
   H2O + oligonucleotide ⇌ a nucleoside monophosphate  (intracellular)
   Genes: MetaCyc_GHKD_2699_MONOMER

109. MNXR61640_i, EC 3.1.13.5
   a nucleoside monophosphate + polynucleotide ⇌ a tRNA precursor  (intracellular)
   Genes: MetaCyc_GHKD_2575_MONOMER

110. MNXR61634_i, EC 3.1.11.1
   H2O + DNA ⇌ DNA + a nucleoside monophosphate  (intracellular)
   Genes: MetaCyc_GHKD_2423_MONOMER

111. MNXR38001_i, EC 3.1.13.5
   a tRNA precursor with a 5' extension and a short 3' extension ⇌ a tRNA precursor with a 5' extension + a nucleoside monophosphate  (intracellular)
   Genes: MetaCyc_GHKD_2575_MONOMER

112. MNXR36846_i, EC 3.1.11.2
   DNA ⇌ DNA + a nucleoside monophosphate  (intracellular)
   Genes: MetaCyc_GHKD_2408_MONOMER

113. MNXR61655_i, EC 3.1.26.4
   H2O + a RNA-DNA hybrid ⇌ DNA + a nucleoside monophosphate  (intracellular)
   Genes: MetaCyc_GHKD_1296_MONOMER or MetaCyc_GHKD_1719_MONOMER or MetaCyc_GHKD_3729_MONOMER

114. MNXR61938_i, EC 6.5.1.2
   DNA + NAD(+) + (deoxynucleotides)(m) ⇌ AMP + beta-nicotinamide D-ribonucleotide + (deoxynucleotides)(m)  (intracellular)
   Genes: MetaCyc_GHKD_3474_MONOMER

115. MNXR36914_i, EC 3.2.2.23
   DNA + 2,6-diamino-5-formamido-4-hydroxypyrimidine ⇌ a DNA containing ring-opened 7-methylguanine + H2O  (intracellular)
   Genes: MetaCyc_GHKD_633_MONOMER

116. Deoxynucleoside triphosphate:DNA deoxynucleotidyltransferase (MNXR59141_i), EC 2.7.7.31, 2.7.7.49, 2.7.7.7
   2'-deoxyribonucleoside triphosphate + DNA ⇌ diphosphate(3-) + DNA  (intracellular)
   Genes: MetaCyc_GHKD_819_MONOMER or MetaCyc_GHKD_2236_MONOMER or MetaCyc_GHKD_3093_MONOMER or MetaCyc_GHKD_4450_MONOMER or MetaCyc_GHKD_2_MONOMER or MetaCyc_GHKD_280_MONOMER or MetaCyc_GHKD_1297_MONOMER or MetaCyc_GHKD_1720_MONOMER or MetaCyc_GHKD_2005_MONOMER or MetaCyc_GHKD_2292_MONOMER or MetaCyc_GHKD_2578_MONOMER or MetaCyc_GHKD_2979_MONOMER or MetaCyc_GHKD_3866_MONOMER or MetaCyc_GHKD_2471_MONOMER

117. MNXR63196_i, EC 6.3.4.19
   2 H(+) + diphosphate(3-) + AMP + a [tRNAIle2]-2-lysidine34 ⇌ a [tRNAIle2]-cytidine34 + ATP + L-lysinium(1+)  (intracellular)
   Genes: MetaCyc_GHKD_1299_MONOMER

118. L-Lysine:2-oxoglutarate 6-aminotransferase (MNXR33709_i), EC 2.6.1.36
   2-oxoglutarate + L-lysinium(1+) ⇌ allysine zwitterion + L-glutamate  (intracellular)

119. MNXR37110_i, EC 6.3.2.17
   ATP + an N10-formyl-tetrahydrofolate + L-glutamate ⇌ ADP + an N10-formyl-tetrahydrofolate + phosphate  (intracellular)
   Genes: MetaCyc_GHKD_2068_MONOMER

120. MNXR22733_i, EC 3.5.4.9
   5,10-methenyl-tetrahydropteroyl-[γ-Glu](n) + H2O ⇌ an N10-formyl-tetrahydrofolate  (intracellular)
   Genes: MetaCyc_GHKD_3841_MONOMER

121. MNXR37935_i, EC 6.3.2.17
   a 5,10-methylene-tetrahydrofolate + ATP + L-glutamate ⇌ a 5,10-methylene-tetrahydrofolate + ADP + phosphate  (intracellular)
   Genes: MetaCyc_GHKD_2068_MONOMER

122. MNXR37108_i, EC 6.3.2.17
   a tetrahydrofolate-glutamate + ATP + L-glutamate ⇌ a tetrahydrofolate-glutamate + ADP + phosphate  (intracellular)
   Genes: MetaCyc_GHKD_2068_MONOMER

123. MNXR62712_i, EC 2.6.1.-
   H(+) + 2-oxoglutarate + an aminated amine donor ⇌ L-glutamate + a deaminated amine donor  (intracellular)